# Citrate cycle (TCA cycle) - Aciduricibacillus chroicocephali
KEGG pathway achp00020
Organism: Aciduricibacillus chroicocephali (Prokaryotes > Bacteria > Bacilli > Aciduricibacillus)
Projected from a reference pathway through KEGG orthologs, so not all of it need apply to this organism.
Only part of this genome's gene assignments is listed here.
Class: Metabolism > Carbohydrate metabolism

## Citrate cycle, second carbon oxidation, 2-oxoglutarate => oxaloacetate (module M00011, complete in this genome)
(1) 2-Oxoglutarate + Enzyme N6-(lipoyl)lysine => [Dihydrolipoyllysine-residue succinyltransferase] S-succinyldihydrolipoyllysine. 2-Oxoglutarate + Thiamin diphosphate <=> 3-Carboxy-1-hydroxypropyl-ThPP + CO2 (R00621, EC 1.2.4.2). Catalysed by 2-oxoglutarate dehydrogenase E1 component: QR721_04495. Then: 3-Carboxy-1-hydroxypropyl-ThPP + Enzyme N6-(lipoyl)lysine <=> [Dihydrolipoyllysine-residue succinyltransferase] S-succinyldihydrolipoyllysine + Thiamin diphosphate (R03316, EC 1.2.4.2). Catalysed by 2-oxoglutarate dehydrogenase E1 component: QR721_04495. Alternatively: 2-Oxoglutarate + Enzyme N6-(lipoyl)lysine <=> [Dihydrolipoyllysine-residue succinyltransferase] S-succinyldihydrolipoyllysine + CO2 (R01700, EC 1.2.4.2). Catalysed by 2-oxoglutarate dehydrogenase E1 component: QR721_04495.
(2) [Dihydrolipoyllysine-residue succinyltransferase] S-succinyldihydrolipoyllysine <=> Succinyl-CoA + Enzyme N6-(dihydrolipoyl)lysine. Succinyl-CoA + Enzyme N6-(dihydrolipoyl)lysine <=> CoA + [Dihydrolipoyllysine-residue succinyltransferase] S-succinyldihydrolipoyllysine (R02570, EC 2.3.1.61). Catalysed by 2-oxoglutarate dehydrogenase E2 component (dihydrolipoamide succinyltransferase): odhB (QR721_04500).
(3) Enzyme N6-(dihydrolipoyl)lysine <=> Enzyme N6-(lipoyl)lysine. Enzyme N6-(dihydrolipoyl)lysine + NAD+ <=> Enzyme N6-(lipoyl)lysine + NADH + H+ (R07618, EC 1.8.1.4). Catalysed by dihydrolipoyl dehydrogenase: lpdA (QR721_05360), lpdA (QR721_07535).
(4) Succinyl-CoA <=> Succinate. ATP + Succinate + CoA <=> ADP + Orthophosphate + Succinyl-CoA (R00405, EC 6.2.1.5). Catalysed by succinyl-CoA synthetase alpha subunit: sucD (QR721_05960); succinyl-CoA synthetase beta subunit: sucC (QR721_05955).
(5) Succinate <=> Fumarate. Quinone + Succinate <=> Hydroquinone + Fumarate (R02164, EC 1.3.5.1). Catalysed by succinate dehydrogenase flavoprotein subunit: sdhA (QR721_08740); succinate dehydrogenase iron-sulfur subunit: sdhB (QR721_08735).
(6) Fumarate <=> (S)-Malate. (S)-Malate <=> Fumarate + H2O (R01082, EC 4.2.1.2). Catalysed by fumarate hydratase, class II: fumC (QR721_04610).
(7) (S)-Malate => Oxaloacetate. (S)-Malate + NAD+ <=> Oxaloacetate + NADH + H+ (R00342, EC 1.1.1.37). Catalysed by malate dehydrogenase: mdh (QR721_08950). Alternatively: (S)-Malate + Quinone <=> Oxaloacetate + Hydroquinone (R00361, EC 1.1.5.4). Catalysed by malate dehydrogenase (quinone): QR721_13155.

## Citrate cycle, first carbon oxidation, oxaloacetate => 2-oxoglutarate (module M00010, complete in this genome)
(1) Oxaloacetate + Acetyl-CoA <=> Citrate. Citrate + CoA <=> Acetyl-CoA + H2O + Oxaloacetate (R00351, EC 2.3.3.5). Catalysed by 2-methylcitrate synthase: citZ (QR721_08960).
(2) Citrate <=> Isocitrate. Citrate <=> cis-Aconitate + H2O (R01325, EC 4.2.1.3). Catalysed by aconitate hydratase A / 2-methylisocitrate dehydratase: acnA (QR721_06700). Then: Isocitrate <=> cis-Aconitate + H2O (R01900, EC 4.2.1.3). Catalysed by aconitate hydratase A / 2-methylisocitrate dehydratase: acnA. Alternatively: Citrate <=> Isocitrate (R01324, EC 4.2.1.3). Catalysed by aconitate hydratase A / 2-methylisocitrate dehydratase: acnA.
(3) Isocitrate => 2-Oxoglutarate. Isocitrate + NADP+ <=> Oxalosuccinate + NADPH + H+ (R01899, EC 1.1.1.42). Catalysed by isocitrate dehydrogenase: icd (QR721_08955). Then: Oxalosuccinate <=> 2-Oxoglutarate + CO2 (R00268, EC 1.1.1.42). Catalysed by isocitrate dehydrogenase: icd. Alternatively: Isocitrate + NADP+ <=> 2-Oxoglutarate + CO2 + NADPH + H+ (R00267, EC 1.1.1.42). Catalysed by isocitrate dehydrogenase: icd.

## Pyruvate oxidation, pyruvate => acetyl-CoA (module M00307, complete in this genome)
(1) Pyruvate + Thiamin diphosphate => 2-(alpha-Hydroxyethyl)thiamine diphosphate. Pyruvate + Thiamin diphosphate <=> 2-(alpha-Hydroxyethyl)thiamine diphosphate + CO2 (R00014, EC 1.2.4.1). Catalysed by pyruvate dehydrogenase E1 component subunit alpha: pdhA (QR721_05345); pyruvate dehydrogenase E1 component subunit beta: QR721_05350.
(2) 2-(alpha-Hydroxyethyl)thiamine diphosphate + Enzyme N6-(lipoyl)lysine <=> [Dihydrolipoyllysine-residue acetyltransferase] S-acetyldihydrolipoyllysine + Thiamin diphosphate (R03270, EC 1.2.4.1). Catalysed by pyruvate dehydrogenase E1 component subunit alpha: pdhA; pyruvate dehydrogenase E1 component subunit beta: QR721_05350.
(3) [Dihydrolipoyllysine-residue acetyltransferase] S-acetyldihydrolipoyllysine <=> Acetyl-CoA + Enzyme N6-(dihydrolipoyl)lysine. Acetyl-CoA + Enzyme N6-(dihydrolipoyl)lysine <=> CoA + [Dihydrolipoyllysine-residue acetyltransferase] S-acetyldihydrolipoyllysine (R02569, EC 2.3.1.12). Catalysed by pyruvate dehydrogenase E2 component (dihydrolipoyllysine-residue acetyltransferase): QR721_05355.
Alternative to steps 1-3: Pyruvate => Acetyl-CoA. Pyruvate + CoA + NAD+ <=> Acetyl-CoA + CO2 + NADH + H+ (R00209, EC 1.2.1.104). Catalysed by pyruvate dehydrogenase E1 component subunit alpha: pdhA; pyruvate dehydrogenase E1 component subunit beta: QR721_05350; dihydrolipoyl dehydrogenase: lpdA; pyruvate dehydrogenase E2 component (dihydrolipoyllysine-residue acetyltransferase): QR721_05355.
(4) Enzyme N6-(dihydrolipoyl)lysine <=> Enzyme N6-(lipoyl)lysine. Reaction R07618 (lpdA), as in step 3 of module M00011.

## Further reactions
Oxaloacetate => Phosphoenolpyruvate. ATP + Oxaloacetate <=> ADP + Phosphoenolpyruvate + CO2 (R00341, EC 4.1.1.49). Catalysed by phosphoenolpyruvate carboxykinase (ATP): pckA (QR721_09345).
Pyruvate => Oxaloacetate. ATP + Pyruvate + HCO3- <=> ADP + Orthophosphate + Oxaloacetate (R00344, EC 6.4.1.1). Catalysed by pyruvate carboxylase: pyc (QR721_05440).

## Modules complete in this genome
Citrate cycle, first carbon oxidation, oxaloacetate => 2-oxoglutarate (M00010)
Citrate cycle, second carbon oxidation, 2-oxoglutarate => oxaloacetate (M00011)
Gluconeogenesis, oxaloacetate => fructose-6P (M00003)
Pyruvate oxidation, pyruvate => acetyl-CoA (M00307)
